A KEGG organism pathway
Organism: Calonectris borealis (Cory's shearwater) (Eukaryotes > Animals > Birds > other Neoaves)
Projected from a reference pathway through KEGG orthologs, so not all of it need apply to this organism.
Only part of this genome's gene assignments is listed here.

[Interactions and regulation (reference wiring, genes placed by orthology)]
* BMP2 group (BMP2, BMP4, BMP6, 142084242 [BMP2], 142093862 [BMP2]) activates BMPR1A/BMPR1B/ACVR1.
* BMPR1A/BMPR1B/ACVR1 activates SMAD1/SMAD5/SMAD9 by phosphorylation.
* BMPR1A/BMPR1B/ACVR1 binds BMPR2/ACVR2A and the complex of HJV + NEO1.
* INHBB activates BMPR1A/BMPR1B/ACVR1.
* The complex of Fe3+ + TF activates TFRC.
* TFRC activates TFR2.
* TFR2 binds HJV.
* Fe3+ binds TF.
* NEO1 binds HJV.
* RGMA/RGMB/142075060 [RGMB] binds BMPR1A/BMPR1B/ACVR1.
* SMAD1/SMAD5/SMAD9 activates SMAD4/142075132 [SMAD4]/142094168 [SMAD4].
* GREM2/GREM1 inhibits BMP4 group (BMP2, BMP4, BMP5, BMP6, BMP7, GDF5, GDF6, GDF7, AMH, 142084242 [BMP2], 142093862 [BMP2], 142092823 [BMP8]).
* BMP4 group activates BMPR2/AMHR2.
* NBL1 inhibits BMP4 group.
* CHRD inhibits BMP4 group.
* 142084242 [BMP2] group (BMP2, BMP4, 142084242 [BMP2], 142093862 [BMP2]) activates BMPR1A/BMPR1B/ACVR1.
* NOG/142089017 [NOG] inhibits BMP4 group.
* BAMBI inhibits BMPR1A/BMPR1B/ACVR1.
* The complex of SMAD4/142075132 [SMAD4]/142094168 [SMAD4] + SMAD1/SMAD5/SMAD9 induces expression of ID1 group (ID1, ID2, ID3, ID4).
* MAPK1 inhibits SMAD1/SMAD5/SMAD9 and SMAD3.
* SMAD3 activates SMAD4/142075132 [SMAD4]/142094168 [SMAD4].
* TMEM53/142078075 [TMEM53] inhibits SMAD1/SMAD5/SMAD9.
* LEMD3 inhibits SMAD1/SMAD5/SMAD9 and SMAD3.
* THBS1 inhibits LTBP1.
* LTBP1 inhibits TGFB1/TGFB2/TGFB3.
* TGFB1/TGFB2/TGFB3 activates TGFBR2/142083840 [TGFBR2].
* TGFBR2/142083840 [TGFBR2] activates RHOA and PPP2R1A/PPP2CB/142088820 [PPP2C].
* PPP2R1A/PPP2CB/142088820 [PPP2C] activates RPS6KB2/RPS6KB1 by dephosphorylation.
* RHOA activates ROCK1.
* DCN inhibits TGFB1/TGFB2/TGFB3.
* IFNG indirectly activates SMAD6/142094069 [SMAD6].
* SMAD6/142094069 [SMAD6] inhibits SMAD3 and SMAD1/SMAD5/SMAD9.
* SMAD6/142094069 [SMAD6] binds SMURF1/SMURF2.
* SMURF1/SMURF2 inhibits the complex of TGFBR2/142083840 [TGFBR2] + TGFBR1.
* BAMBI inhibits TGFBR1.
* TGFBR1 activates SMAD3 by phosphorylation.
* ZFYVE16/ZFYVE9 dissociates from SMAD3.
* The complex of SMAD4/142075132 [SMAD4]/142094168 [SMAD4] + SMAD3 activates the complex of TFDP1 + E2F5/E2F4 + RBL1.
* The complex of TFDP1 + E2F5/E2F4 + RBL1 represses expression of MYC.
* MYC inhibits CDKN2B/142075237 [CDKN2B].
* The complex of CUL1 + RBX1 inhibits SMAD3.
* SKI binds the complex of NCOR1 + SKIL + HDAC2/HDAC1 + SIN3A.
* The complex of SKI + NCOR1 + SKIL + HDAC2/HDAC1 + SIN3A inhibits SMAD4/142075132 [SMAD4]/142094168 [SMAD4].
* FMOD inhibits TGFB1/TGFB2/TGFB3.
* LRRC32/NRROS/142087561 [LRRC32] activates TGFB1/TGFB2/TGFB3 by binding.
* TGIF2 inhibits SMAD3.
* The complex of SP1 + EP300/CREBBP induces expression of CDKN2B/142075237 [CDKN2B].
* FST/142074811 [FST] inhibits INHBA group (INHBA, INHBB, 142073595 [INHBC], 142073640 [INHBE]).
* INHBA group activates ACVR2A/ACVR2B.
* INHBA group inhibits TGFB1/TGFB2/TGFB3 and NODAL.
* NODAL activates ACVR2A/ACVR2B.
* 142080944 [LEFTY] inhibits TGFB1/TGFB2/TGFB3 and NODAL.
* BAMBI inhibits ACVR1/ACVR1B.
* ACVR1/ACVR1B activates SMAD3 by phosphorylation.
* ACVR1B/ACVR1C activates SMAD3 by phosphorylation.
* The complex of SMAD4/142075132 [SMAD4]/142094168 [SMAD4] + SMAD3 induces expression of PITX2.

[Genes]
* CUL1 (142079177): cullin 1 [K03347]
* PPP2R1A (142074407): serine/threonine-protein phosphatase 2A 65 kDa regulatory subunit A alpha isoform isoform X1 [K03456]
* RBX1 (142084123): (RefSeq) E3 ubiquitin-protein ligase RBX1 [K03868; EC 2.3.2.32]
* MAPK1 (142090310): mitogen-activated protein kinase 1 [K04371; EC 2.7.11.24]
* MYC (142078523): Myc proto-oncogene protein [K04377]
* PPP2CB (142082289): serine/threonine-protein phosphatase 2A catalytic subunit beta isoform [K04382; EC 3.1.3.16]
* 142088820: serine/threonine-protein phosphatase 2A catalytic subunit alpha isoform isoform X1 [K04382; EC 3.1.3.16]
* TGFBR2 (142079340): TGF-beta receptor type-2 [K04388; EC 2.7.11.30]
* 142083840: TGF-beta receptor type-2-like [K04388; EC 2.7.11.30]
* EP300 (142084033): histone acetyltransferase p300 [K04498; EC 2.3.1.48]
* CREBBP (142089414): CREB-binding protein isoform X1 [K04498; EC 2.3.1.48]
* 142075132: mothers against decapentaplegic homolog 4 [K04501]
* SMAD4 (142075874): mothers against decapentaplegic homolog 4 isoform X1 [K04501]
* 142094168: mothers against decapentaplegic homolog 4 [K04501]
* RHOA (142086283): transforming protein RhoA isoform X1 [K04513]
* ROCK1 (142078837): rho-associated protein kinase 1 isoform X1 [K04514; EC 2.7.11.39]
* NCOR1 (142090531): nuclear receptor co-repressor 1 [K04650]
* CHRD (142085596): chordin [K04657]
* 142089017: noggin [K04658]
* NOG (142091159): noggin [K04658]
* DCN (142082699): decorin [K04660]
* 142074811: follistatin [K04661]
* FST (142075489): follistatin [K04661]
* BMP4 (142083217): bone morphogenetic protein 4 [K04662]
* BMP5 (142080205): bone morphogenetic protein 5 [K04663]
* GDF5 (142089488): growth/differentiation factor 5 [K04664]
* AMH (142093895): muellerian-inhibiting factor [K04665]
* NODAL (142093507): nodal homolog [K04666]
* INHBA (142079201): inhibin beta A chain [K04667]
* 142080944: left-right determination factor [K04668]
* ACVR2A (142083368): activin receptor type-2A isoform X1 [K04670; EC 2.7.11.30]
* BMPR2 (142083681): bone morphogenetic protein receptor type-2 isoform X1 [K04671; EC 2.7.11.30]
* AMHR2 (142073622): anti-Muellerian hormone type-2 receptor [K04672; EC 2.7.11.30]
* BMPR1A (142084137): bone morphogenetic protein receptor type-1A [K04673; EC 2.7.11.30]
* TGFBR1 (142079167): TGF-beta receptor type-1 [K04674; EC 2.7.11.30]
* ACVR1 (142083337): activin receptor type-1 isoform X1 [K04675; EC 2.7.11.30]
* SMAD1 (142082169): mothers against decapentaplegic homolog 1 [K04676]
* SMAD6 (142086576): mothers against decapentaplegic homolog 6 [K04677]
* 142094069: mothers against decapentaplegic homolog 6 [K04677]
* SMURF1 (142089199): E3 ubiquitin-protein ligase SMURF1 isoform X1 [K04678; EC 2.3.2.26]
* SMURF2 (142090935): E3 ubiquitin-protein ligase SMURF2 isoform X1 [K04678; EC 2.3.2.26]
* ZFYVE16 (142075561): MAD, mothers against decapentaplegic interacting protein [K04679]
* ZFYVE9 (142084785): MAD, mothers against decapentaplegic interacting protein [K04679]
* ID1 (142089531): DNA-binding protein inhibitor ID1 [K04680]
* RBL1 (142089573): retinoblastoma-like protein 1 [K04681]
* E2F5 (142078671): transcription factor E2F4/5 [K04682]
* E2F4 (142087092): transcription factor E2F4/5 [K04682]
* TFDP1 (142075396): transcription factor Dp-1 [K04683]
* SP1 (142073704): transcription factor Sp1 [K04684]
* 142075237: cyclin-dependent kinase inhibitor 2B [K04685]
* CDKN2B (142075238): cyclin-dependent kinase inhibitor 2B [K04685]
* PITX2 (142082488): paired-like homeodomain transcription factor 2 [K04686]
* IFNG (142083826): interferon gamma [K04687]
* RPS6KB2 (142088275): (RefSeq) ribosomal protein S6 kinase beta-2 isoform X1 [K04688; EC 2.7.11.1]
* RPS6KB1 (142090483): (RefSeq) ribosomal protein S6 kinase beta-1 [K04688; EC 2.7.11.1]
* HDAC2 (142080393): (RefSeq) histone deacetylase 2 isoform X1 [K06067; EC 3.5.1.98]
* HDAC1 (142092787): (RefSeq) histone deacetylase 1 [K06067; EC 3.5.1.98]
* TFRC (142085348): (RefSeq) transferrin receptor protein 1 [K06503]
* NEO1 (142086507): neogenin [K06766]
* FBN1 (142086709): fibrillin 1 [K06825]
* 142075060: RGM domain family member B [K06847]
* RGMB (142075271): RGM domain family member B [K06847]
* FMOD (142093262): fibromodulin [K08121]
* BAMBI (142079579): BMP and activin membrane-bound inhibitor [K10162]
* SIN3A (142086848): paired amphipathic helix protein Sin3a [K11644]
* TGFB1 (142074018): transforming growth factor beta-1 proprotein [K13375]
* TGFB2 (142080896): transforming growth factor beta-2 proprotein [K13376]
* TGFB3 (142082849): transforming growth factor beta-3 proprotein [K13377]
* ACVR1B (142073767): activin receptor type-1B [K13567; EC 2.7.11.30]
* ACVR1C (142083339): activin receptor type-1C isoform X1 [K13568; EC 2.7.11.30]
* BMPR1B (142082326): bone morphogenetic protein receptor type-1B [K13578; EC 2.7.11.30]
* ACVR2B (142079647): activin receptor type-2B [K13596; EC 2.7.11.30]
* TF (142085700): transferrin [K14736]
* BMP6 (142079094): bone morphogenetic protein 6 [K16620]
* BMP7 (142089734): bone morphogenetic protein 7 [K16621]
* 142092823: bone morphogenetic protein 8 [K16622]
* SMAD5 (142088852): mothers against decapentaplegic homolog 5 [K16790]
* SMAD9 (142077728): mothers against decapentaplegic homolog 9 [K16791]
* THBS1 (142083201): thrombospondin 1 [K16857]
* ID2 (142080158): DNA-binding protein inhibitor ID2 [K17693]
* ID3 (142092926): DNA-binding protein inhibitor ID3 [K17694]
* ID4 (142078256): DNA-binding protein inhibitor ID4 [K17695]
* SKIL (142085450): Ski-like protein [K18499]
* LEMD3 (142081845): inner nuclear membrane protein Man1 [K19410]
* TGIF2 (142089583): homeobox protein TGIF2 [K19553]
* NBL1 (142092484): neuroblastoma suppressor of tumorigenicity 1 [K19558]
* LTBP1 (142080749): latent transforming growth factor beta binding protein 1 [K19559]
* GDF6 (142079838): growth/differentiation factor 6 [K20012]
* GDF7 (142081309): growth/differentiation factor 7 [K20013]
* BMP2 (142081138): bone morphogenetic protein 2 [K21283]
* 142084242: bone morphogenetic protein 2 [K21283]
* 142093862: bone morphogenetic protein 2 [K21283]
* INHBB (142083462): inhibin beta B chain [K22687]
* 142073595: inhibin beta C chain [K22688]
* 142073640: inhibin beta E chain [K22689]
* RGMA (142086435): repulsive guidance molecule A [K23096]
* HJV (142094106): hemojuvelin [K23100]
* GREM2 (142080689): gremlin [K23318]
* GREM1 (142083281): gremlin [K23318]
* THSD4 (142086778): thrombospondin type-1 domain-containing protein 4 [K23377]
* SMAD3 (142086574): mothers against decapentaplegic homolog 3 [K23605]
* TFR2 (142074436): transferrin receptor protein 2 [K23910]
* LRRC32 (142078079): transforming growth factor beta activator LRRC32 [K26316]
* 142087561: transforming growth factor beta activator LRRC32 [K26316]
* NRROS (142085687): transforming growth factor beta activator LRRC33 [K26317]
* SKI (142092348): Ski oncogene [K26503]
* 142078075: transmembrane protein 53 [K28359]
* TMEM53 (142084856): transmembrane protein 53 [K28359]

The pathway described above: TGF-beta signaling pathway - Calonectris borealis (Cory's shearwater)
KEGG pathway cbor04350
Class: Environmental Information Processing > Signal transduction
